Other glycan degradation - Malus domestica (apple)
KEGG pathway mdm00511
Organism: Malus domestica (apple) (Eukaryotes > Plants > Eudicots > Rose family)
Derived from the reference map by orthology, which does not show that the pathway is active here.
Class: Metabolism > Glycan biosynthesis and metabolism

[Genes]
- 103411425: beta-galactosidase [K01190; EC 3.2.1.23]
- 103418267: alpha-mannosidase-like [K01191; EC 3.2.1.24]
- 103407787: alpha-L-fucosidase 1 [K01206; EC 3.2.1.51]
- 103439742: alpha-L-fucosidase 1-like [K01206; EC 3.2.1.51]
- 103439751: alpha-L-fucosidase 1-like [K01206; EC 3.2.1.51]
- 103437613: cytosolic endo-beta-N-acetylglucosaminidase 1 [K01227; EC 3.2.1.96]
- 103439607: N4-(beta-N-acetylglucosaminyl)-L-asparaginase [K01444; EC 3.5.1.26]
- 103414756: beta-galactosidase 17 [K12309; EC 3.2.1.23]
- 103433494: beta-hexosaminidase 1-like [K12373; EC 3.2.1.52]
- 103434574: beta-hexosaminidase 1-like [K12373; EC 3.2.1.52]
- 139193993: beta-hexosaminidase 2 [K12373; EC 3.2.1.52]
